Peptidoglycan biosynthesis in Mycobacterium aquaticum

Class: Cell wall biogenesis. Proteins placed by automatic annotation (unreviewed entries).

Member: D-alanine--D-alanine ligase (EC 6.3.2.4). Genes: ddl (BST13_07460, A0A1X0B6F0)
  2 D-alanine + ATP = D-alanyl-D-alanine + ADP + phosphate + H(+) [RHEA:11224]
Member: UDP-N-acetylmuramate dehydrogenase (EC 1.3.1.98). Genes: murB (BST13_32755, A0A1X0A6E2)
  UDP-N-acetyl-alpha-D-muramate + NADP(+) = UDP-N-acetyl-3-O-(1-carboxyvinyl)-alpha-D-glucosamine + NADPH + H(+) [RHEA:12248]
Member: glutamate racemase (EC 5.1.1.3). Genes: murI (BST13_10665, A0A1X0B276)
  L-glutamate = D-glutamate [RHEA:12813]
Member: UDP-N-acetylmuramoyl-L-alanine--D-glutamate ligase (EC 6.3.2.9). Genes: murD (BST13_22400, A0A1X0ARI8)
  UDP-N-acetyl-alpha-D-muramoyl-L-alanine + D-glutamate + ATP = UDP-N-acetyl-alpha-D-muramoyl-L-alanyl-D-glutamate + ADP + phosphate + H(+) [RHEA:16429]
Member: UDP-N-acetylglucosamine 1-carboxyvinyltransferase (EC 2.5.1.7). Genes: murA (BST13_23670, A0A1X0APN9)
  phosphoenolpyruvate + UDP-N-acetyl-alpha-D-glucosamine = UDP-N-acetyl-3-O-(1-carboxyvinyl)-alpha-D-glucosamine + phosphate [RHEA:18681]
Member: UDP-N-acetylmuramate--L-alanine ligase (EC 6.3.2.8). Genes: murC (BST13_22385, A0A1X0ARE3)
  UDP-N-acetyl-alpha-D-muramate + L-alanine + ATP = UDP-N-acetyl-alpha-D-muramoyl-L-alanine + ADP + phosphate + H(+) [RHEA:23372]
Member: UDP-N-acetylmuramoyl-L-alanyl-D-glutamate--2,6-diaminopimelate ligase (EC 6.3.2.13). Genes: murE (BST13_22415, A0A1X0AR09)
  UDP-N-acetyl-alpha-D-muramoyl-L-alanyl-D-glutamate + meso-2,6-diaminopimelate + ATP = UDP-N-acetyl-alpha-D-muramoyl-L-alanyl-gamma-D-glutamyl-meso-2,6-diaminopimelate + ADP + phosphate + H(+) [RHEA:23676]
Member: peptidoglycan glycosyltransferase (EC 2.4.99.28). Genes: BST13_22395 (A0A1X0AR31)
  [GlcNAc-(1->4)-Mur2Ac(oyl-L-Ala-gamma-D-Glu-L-Lys-D-Ala-D-Ala)](n)-di-trans,octa-cis-undecaprenyl diphosphate + beta-D-GlcNAc-(1->4)-Mur2Ac(oyl-L-Ala-gamma-D-Glu-L-Lys-D-Ala-D-Ala)-di-trans,octa-cis-undecaprenyl diphosphate = [GlcNAc-(1->4)-Mur2Ac(oyl-L-Ala-gamma-D-Glu-L-Lys-D-Ala-D-Ala)](n+1)-di-trans,octa-cis-undecaprenyl diphosphate + di-trans,octa-cis-undecaprenyl diphosphate + H(+) [RHEA:23708]
Member: UDP-N-acetylmuramoyl-tripeptide--D-alanyl-D-alanine ligase (EC 6.3.2.10). Genes: murF (BST13_22410, A0A1X0AR45)
  D-alanyl-D-alanine + UDP-N-acetyl-alpha-D-muramoyl-L-alanyl-gamma-D-glutamyl-meso-2,6-diaminopimelate + ATP = UDP-N-acetyl-alpha-D-muramoyl-L-alanyl-gamma-D-glutamyl-meso-2,6-diaminopimeloyl-D-alanyl-D-alanine + ADP + phosphate + H(+) [RHEA:28374]
Member: phospho-N-acetylmuramoyl-pentapeptide-transferase (EC 2.7.8.13). Genes: mraY (BST13_22405, A0A1X0AR40)
  UDP-N-acetyl-alpha-D-muramoyl-L-alanyl-gamma-D-glutamyl-meso-2,6-diaminopimeloyl-D-alanyl-D-alanine + di-trans,octa-cis-undecaprenyl phosphate = di-trans,octa-cis-undecaprenyl diphospho-N-acetyl-alpha-D-muramoyl-L-alanyl-D-glutamyl-meso-2,6-diaminopimeloyl-D-alanyl-D-alanine + UMP [RHEA:28386]
Member: undecaprenyldiphospho-muramoylpentapeptide beta-N-acetylglucosaminyltransferase (EC 2.4.1.227). Genes: murG (BST13_22390, A0A1X0AS50)
  di-trans,octa-cis-undecaprenyl diphospho-N-acetyl-alpha-D-muramoyl-L-alanyl-D-glutamyl-meso-2,6-diaminopimeloyl-D-alanyl-D-alanine + UDP-N-acetyl-alpha-D-glucosamine = di-trans,octa-cis-undecaprenyl diphospho-[N-acetyl-alpha-D-glucosaminyl-(1->4)]-N-acetyl-alpha-D-muramoyl-L-alanyl-D-glutamyl-meso-2,6-diaminopimeloyl-D-alanyl-D-alanine + UDP + H(+) [RHEA:31227]
Member: lipid II isoglutaminyl synthase (glutamine-hydrolyzing) (EC 6.3.5.13); glutaminase (EC 3.5.1.2). Genes: gatD (BST13_16400, A0A1X0AX74)
  beta-D-GlcNAc-(1->4)-Mur2Ac(oyl-L-Ala-gamma-D-Glu-L-Lys-D-Ala-D-Ala)-di-trans,octa-cis-undecaprenyl diphosphate + L-glutamine + ATP + H2O = beta-D-GlcNAc-(1->4)-Mur2Ac(oyl-L-Ala-D-isoglutaminyl-L-Lys-D-Ala-D-Ala)-di-trans,octa-cis-undecaprenyl diphosphate + L-glutamate + ADP + phosphate + H(+) [RHEA:57928]
  L-glutamine + H2O = L-glutamate + NH4(+) [RHEA:15889]
Member: lipid II isoglutaminyl synthase (glutamine-hydrolyzing) (EC 6.3.5.13). Genes: murT (BST13_16395, A0A1X0AXK9)
  beta-D-GlcNAc-(1->4)-Mur2Ac(oyl-L-Ala-gamma-D-Glu-L-Lys-D-Ala-D-Ala)-di-trans,octa-cis-undecaprenyl diphosphate + L-glutamine + ATP + H2O = beta-D-GlcNAc-(1->4)-Mur2Ac(oyl-L-Ala-D-isoglutaminyl-L-Lys-D-Ala-D-Ala)-di-trans,octa-cis-undecaprenyl diphosphate + L-glutamate + ADP + phosphate + H(+) [RHEA:57928]
  beta-D-GlcNAc-(1->4)-Mur2Ac(oyl-L-Ala-gamma-D-Glu-L-Lys-D-Ala-D-Ala)-di-trans,octa-cis-undecaprenyl diphosphate + ATP = beta-D-GlcNAc-(1->4)-Mur2Ac(oyl-L-Ala-gamma-D-O-P-Glu-L-Lys-D-Ala-D-Ala)-di-trans,octa-cis-undecaprenyl diphosphate + ADP [RHEA:59488]
  beta-D-GlcNAc-(1->4)-Mur2Ac(oyl-L-Ala-gamma-D-O-P-Glu-L-Lys-D-Ala-D-Ala)-di-trans,octa-cis-undecaprenyl diphosphate + NH4(+) = beta-D-GlcNAc-(1->4)-Mur2Ac(oyl-L-Ala-D-isoglutaminyl-L-Lys-D-Ala-D-Ala)-di-trans,octa-cis-undecaprenyl diphosphate + phosphate + H(+) [RHEA:57932]
Other members. Genes: BST13_34250 (A0A1X0A2U7), BST13_32760 (A0A1X0A722), BST13_28000 (A0A1X0AFD4), BST13_25220 (A0A1X0AN31), BST13_13090 (A0A1X0B234), BST13_11460 (A0A1X0B376), BST13_06475 (A0A1X0B8Q4), BST13_03285 (A0A1X0BB33)
